MAPK signaling pathway - fly - Coregonus clupeaformis (lake whitefish)
KEGG pathway cclu04013
Organism: Coregonus clupeaformis (lake whitefish) (Eukaryotes > Animals > Fishes > other Teleostei)
Projected from a reference pathway through KEGG orthologs, so not all of it need apply to this organism.
Class: Environmental Information Processing > Signal transduction

The mitogen-activated protein kinase (MAPK) signaling cascades that are highly conserved from yeast to mammals use protein phosphorylation to convey signals intracellularly, and play a crucial role in mitosis, apoptosis, motility and metabolism. In fruit fly, three major classes of MAPK pathways have been distinguished with little or no redundancy, including extracellular signal-regulated kinase (ERK) / Rolled, c-Jun N-terminal kinase (JNK) / Bsk, and p38 kinase. Signals from growth factors or mitogens are dominantly transduced by the ERK pathway, whereas the JNK and p38 pathways are activated mostly by environmental stresses. The MAPK signaling cascades are typically linked to regulation of gene expression, because transcription factors are often the targets of regulatory phosphorylation events.

## Interactions and regulation (reference wiring, genes placed by orthology)
Key: -> activation, -| inhibition, => induced expression, =| repressed expression, --- binding, -+- dissociation, ..> indirect effect, -/- lost interaction, ... state change.
121535557 [EGFR] group (121535557 [EGFR], 121549646 [EGFR], 121569195 [EGFR], 121581068 [EGFR]) -> 121542715 [SHC1]/121543201 [SHC1]
121542715 [SHC1]/121543201 [SHC1] -> sos2 group (sos2, 121544586 [SOS], 121572356 [SOS], 123481437 [SOS])
sos2 group -> kras group (kras, 121551578 [KRAS], 121577009 [KRAS], 123482642 [KRAS])
kras group -> 121556391 [BRAF]/123480947 [BRAF]
121556391 [BRAF]/123480947 [BRAF] --- 121538598 [YWHAB_Q_Z] group (121538598 [YWHAB_Q_Z], 121539397 [YWHAB_Q_Z], 121545087 [YWHAB_Q_Z], 121545354 [YWHAB_Q_Z], 121552201 [YWHAB_Q_Z], 121555775 [YWHAB_Q_Z], 121566827 [YWHAB_Q_Z], 121575623 [YWHAB_Q_Z], 121585963 [YWHAB_Q_Z], 123492065 [YWHAB_Q_Z])
ptpn11b group (ptpn11b, 121545977 [PTPN11], 121573868 [PTPN11], 121582242 [PTPN11]) -> 121554074 [GRB2] group (121554074 [GRB2], 121568978 [GRB2], 123481432 [GRB2], 123491201 [GRB2])
121554074 [GRB2] group -> sos2 group
spry2/123484957 [SPRY2] -| 121554074 [GRB2] group
spry2/123484957 [SPRY2] -> rasa3
rasa3 -| kras group
ppp2cb group (ppp2cb, 121530915 [PPP2C], 121538904 [PPP2C], 121541396 [PPP2C], 121574003 [PPP2C], 121579237 [PPP2C], 121584611 [PPP2C]) dephosphorylates ksr2/121530779 [KSR2] and 121556391 [BRAF]/123480947 [BRAF]
ksr2/121530779 [KSR2] --- 121538598 [YWHAB_Q_Z] group
121573638 [CNKSR2] group (121573638 [CNKSR2], 121573712 [CNKSR2], 121579949 [CNKSR2], 121580016 [CNKSR2]) -> 121556391 [BRAF]/123480947 [BRAF]
121573638 [CNKSR2] group --- 121546701 [SAMD10_12]/121552611 [SAMD10_12]/121571474 [SAMD10_12]
121563004 [IPO7] -> mapk1 group (mapk1, 121550334 [ERK], 121584339 [ERK], 123491220 [ERK])
mapk1 group -| 121572496 [CIC]/121586443 [CIC]; 121584417 [GRO]; etv7 (phosphorylation)
121584417 [GRO] =| nr2e1/121552508 [NR2E1]
121572496 [CIC]/121586443 [CIC] =| nr2e1/121552508 [NR2E1]
etv7 =| 121539070 [PROX1]/121552417 [PROX1]
xpo1a/xpo1b -| etv7
siah1/121576670 [SIAH1] -> ube2d2 group (ube2d2, 121530902 [UBE2D], 121532478 [UBE2D], 121533579 [UBE2D], 121542082 [UBE2D], 121543418 [UBE2D], 121544518 [UBE2D], 121546416 [UBE2D], 121553561 [UBE2D], 121553643 [UBE2D], 121579594 [UBE2D], 121583248 [UBE2D], 121584850 [UBE2D], 123480955 [UBE2D])
121549013 [FRK]/121552165 [FRK]/123486377 [FRK] phosphorylates dok2
121537961 [SRC] group (121537961 [SRC], 121545784 [SRC], 121575593 [SRC], 121577962 [SRC]) phosphorylates dok2
121554638 [TEC]/121570998 [TEC] phosphorylates dok2
121549870 [RREB1]/121569221 [RREB1] -| 121533346 [JUN] group (121533346 [JUN], 121535574 [JUN], 121539880 [JUN], 121573366 [JUN], 121581081 [JUN], 121583151 [JUN])
121533346 [JUN] group => 121539447 [BMP4]/121544776 [BMP4]; pfn4 group (pfn4, pfn2a, 121533773 [PFN], 121534965 [PFN], 121546826 [PFN], 121554320 [PFN], 121561470 [PFN], 121574201 [PFN], 121576508 [PFN])
121547551 [RAC1] group (121547551 [RAC1], 121551381 [RAC1], 121557115 [RAC1], 121577599 [RAC1]) -> 121549791 [TNIK]/121569307 [TNIK]/121587445 [TNIK]; map3k9
121549791 [TNIK]/121569307 [TNIK]/121587445 [TNIK] phosphorylates map3k9 and 121539145 [MAP3K7] group (121539145 [MAP3K7], 121545052 [MAP3K7], 121549021 [MAP3K7], 121552876 [MAP3K7])
121549791 [TNIK]/121569307 [TNIK]/121587445 [TNIK] --- traf6
traf6 --- 121539145 [MAP3K7] group
121539145 [MAP3K7] group phosphorylates 121532559 [MAP2K7]/123481420 [MAP2K7] and map2k4b group (map2k4b, 121556829 [MAP2K4], 121560426 [MAP2K4], 121582237 [MAP2K4])
map2k4b group phosphorylates mapk10 group (mapk10, 121539343 [JNK], 121541973 [JNK], 121544682 [JNK], 121547071 [JNK], 121553311 [JNK], 121568416 [JNK], 121582737 [JNK])
mapk10 group phosphorylates 121533346 [JUN] group
mapk10 group -| etv7 (phosphorylation)
etv7 =| 121539447 [BMP4]/121544776 [BMP4]; pfn4 group
121532559 [MAP2K7]/123481420 [MAP2K7] phosphorylates mapk10 group
map3k9 phosphorylates 121532559 [MAP2K7]/123481420 [MAP2K7]
121547366 [PPM1B] -| map3k9; 121539145 [MAP3K7] group (dephosphorylation)
cyldl group (cyldl, cyld, cyld3, 121578668 [CYLD]) -> traf6
121548996 [MAP3K7IP2]/121552425 [MAP3K7IP2] --- traf6; 121539145 [MAP3K7] group
121539447 [BMP4]/121544776 [BMP4] -> 121573840 [BMPR1B]/121582171 [BMPR1B]/121584379 [BMPR1B]
121573840 [BMPR1B]/121582171 [BMPR1B]/121584379 [BMPR1B] ..> mapk14a group (mapk14a, mapk12a, 121531434 [P38], 121537818 [P38], 121537833 [P38], 121538239 [P38], 121543539 [P38], 121543540 [P38], 121545919 [P38], 121545988 [P38], 121548693 [P38], 121548705 [P38], 121574773 [P38], 121578329 [P38])
mapk14a group phosphorylates atf2/121555148 [ATF2] and 121531893 [MEF2A]/121576626 [MEF2A]
mapk14a group => 121566658 [TBX2]/121567889 [TBX2] (indirect effect)
atf2/121555148 [ATF2] => 121540085 [DUOX]/121568188 [DUOX]
121531893 [MEF2A]/121576626 [MEF2A] => sod2

## Genes
sos2 (121539095): son of sevenless homolog 2 isoform X1 [K03099]
121544586: son of sevenless [K03099]
121572356: son of sevenless [K03099]
123481437: son of sevenless [K03099]
traf6 (121546400): TNF receptor-associated factor 6 [K03175; EC 2.3.2.27]
etv7 (121530821): transcription factor ETV7 [K03211]
121535557: epidermal growth factor receptor [K04361; EC 2.7.10.1]
121549646: melanoma receptor tyrosine-protein kinase isoform X1 [K04361; EC 2.7.10.1]
121569195: melanoma receptor tyrosine-protein kinase-like [K04361; EC 2.7.10.1]
121581068: epidermal growth factor receptor [K04361; EC 2.7.10.1]
121554074: growth factor receptor-bound protein 2 [K04364]
121568978: LOW QUALITY PROTEIN: growth factor receptor-bound protein 2 [K04364]
123481432: growth factor receptor-bound protein 2-like [K04364]
123491201: growth factor receptor-bound protein 2-like [K04364]
121556391: LOW QUALITY PROTEIN: serine/threonine-protein kinase B-raf [K04365; EC 2.7.11.1]
123480947: LOW QUALITY PROTEIN: serine/threonine-protein kinase B-raf-like [K04365; EC 2.7.11.1]
mapk1 (121530742): mitogen-activated protein kinase 1 [K04371; EC 2.7.11.24]
121550334: mitogen-activated protein kinase 1 [K04371; EC 2.7.11.24]
121584339: mitogen-activated protein kinase 1 [K04371; EC 2.7.11.24]
123491220: mitogen-activated protein kinase 1-like [K04371; EC 2.7.11.24]
121530915: serine/threonine-protein phosphatase 2A catalytic subunit alpha isoform-like [K04382; EC 3.1.3.16]
121538904: serine/threonine-protein phosphatase 2A catalytic subunit alpha isoform-like [K04382; EC 3.1.3.16]
121541396: serine/threonine-protein phosphatase 2A catalytic subunit beta isoform-like [K04382; EC 3.1.3.16]
121574003: serine/threonine-protein phosphatase 2A catalytic subunit alpha isoform [K04382; EC 3.1.3.16]
121579237: serine/threonine-protein phosphatase 2A catalytic subunit alpha isoform-like [K04382; EC 3.1.3.16]
ppp2cb (121581987): serine/threonine-protein phosphatase 2A catalytic subunit beta isoform [K04382; EC 3.1.3.16]
121584611: serine/threonine-protein phosphatase 2A catalytic subunit beta isoform [K04382; EC 3.1.3.16]
121547551: ras-related C3 botulinum toxin substrate 1 [K04392]
121551381: ras-related C3 botulinum toxin substrate 1-like isoform X1 [K04392]
121557115: ras-related C3 botulinum toxin substrate 1-like isoform X1 [K04392]
121577599: ras-related C3 botulinum toxin substrate 1 [K04392]
121548996: TGF-beta-activated kinase 1 and MAP3K7-binding protein 2 isoform X1 [K04404]
121552425: TGF-beta-activated kinase 1 and MAP3K7-binding protein 2-like isoform X1 [K04404]
map3k9 (121539081): mitogen-activated protein kinase kinase kinase 9 isoform X1 [K04417; EC 2.7.11.25]
121542150: mitogen-activated protein kinase kinase kinase 5-like isoform X1 [K04426; EC 2.7.11.25]
121548986: mitogen-activated protein kinase kinase kinase 5-like [K04426; EC 2.7.11.25]
121552096: mitogen-activated protein kinase kinase kinase 5 [K04426; EC 2.7.11.25]
121586874: mitogen-activated protein kinase kinase kinase 5-like isoform X1 [K04426; EC 2.7.11.25]
121539145: mitogen-activated protein kinase kinase kinase 7-like [K04427; EC 2.7.11.25]
121545052: mitogen-activated protein kinase kinase kinase 7 [K04427; EC 2.7.11.25]
121549021: mitogen-activated protein kinase kinase kinase 7 isoform X1 [K04427; EC 2.7.11.25]
121552876: mitogen-activated protein kinase kinase kinase 7-like isoform X1 [K04427; EC 2.7.11.25]
121540796: mitogen-activated protein kinase kinase kinase 4 isoform X1 [K04428; EC 2.7.11.25]
121554627: mitogen-activated protein kinase kinase kinase 4-like isoform X3 [K04428; EC 2.7.11.25]
map2k4b (121547425): dual specificity mitogen-activated protein kinase kinase 4b isoform X1 [K04430; EC 2.7.12.2]
121556829: dual specificity mitogen-activated protein kinase kinase 4 isoform X1 [K04430; EC 2.7.12.2]
121560426: dual specificity mitogen-activated protein kinase kinase 4 isoform X1 [K04430; EC 2.7.12.2]
121582237: dual specificity mitogen-activated protein kinase kinase 4-like isoform X1 [K04430; EC 2.7.12.2]
121532559: dual specificity mitogen-activated protein kinase kinase 7 isoform X1 [K04431; EC 2.7.12.2]
123481420: dual specificity mitogen-activated protein kinase kinase 7-like isoform X1 [K04431; EC 2.7.12.2]
121539343: mitogen-activated protein kinase 8 isoform X1 [K04440; EC 2.7.11.24]
121541973: mitogen-activated protein kinase 9 [K04440; EC 2.7.11.24]
121544682: mitogen-activated protein kinase 9-like isoform X1 [K04440; EC 2.7.11.24]
121547071: mitogen-activated protein kinase 8 isoform X1 [K04440; EC 2.7.11.24]
121553311: mitogen-activated protein kinase 8 isoform X1 [K04440; EC 2.7.11.24]
121568416: mitogen-activated protein kinase 8 isoform X1 [K04440; EC 2.7.11.24]
mapk10 (121573400): mitogen-activated protein kinase 10 isoform X1 [K04440; EC 2.7.11.24]
121582737: mitogen-activated protein kinase 10 isoform X1 [K04440; EC 2.7.11.24]
121531434: mitogen-activated protein kinase 12-like [K04441; EC 2.7.11.24]
121537818: mitogen-activated protein kinase 14A-like isoform X1 [K04441; EC 2.7.11.24]
121537833: mitogen-activated protein kinase 14A isoform X1 [K04441; EC 2.7.11.24]
121538239: mitogen-activated protein kinase 13 isoform X1 [K04441; EC 2.7.11.24]
121543539: mitogen-activated protein kinase 12-like isoform X1 [K04441; EC 2.7.11.24]
121543540: mitogen-activated protein kinase 11-like [K04441; EC 2.7.11.24]
mapk14a (121545911): mitogen-activated protein kinase 14A isoform X1 [K04441; EC 2.7.11.24]
121545919: mitogen-activated protein kinase 12-like isoform X1 [K04441; EC 2.7.11.24]
121545988: mitogen-activated protein kinase 13-like [K04441; EC 2.7.11.24]
121548693: mitogen-activated protein kinase 11 isoform X1 [K04441; EC 2.7.11.24]
121548705: mitogen-activated protein kinase 12 isoform X1 [K04441; EC 2.7.11.24]
121574773: mitogen-activated protein kinase 14A [K04441; EC 2.7.11.24]
mapk12a (121576985): mitogen-activated protein kinase 12 [K04441; EC 2.7.11.24]
121578329: mitogen-activated protein kinase 14A [K04441; EC 2.7.11.24]
121533346: transcription factor AP-1-like [K04448]
121535574: transcription factor AP-1-like [K04448]
121539880: transcription factor AP-1-like [K04448]
121573366: transcription factor AP-1-like [K04448]
121581081: transcription factor AP-1 [K04448]
121583151: transcription factor AP-1-like [K04448]
atf2 (121536772): cyclic AMP-dependent transcription factor ATF-2 [K04450]
121555148: cyclic AMP-dependent transcription factor ATF-2 [K04450]
121547366: protein phosphatase 1B isoform X1 [K04461; EC 3.1.3.16]
121584417: transducin-like enhancer protein 1 isoform X1 [K04497]
siah1 (121531842): E3 ubiquitin-protein ligase Siah1 isoform X1 [K04506; EC 2.3.2.27]
121576670: E3 ubiquitin-protein ligase SIAH1 [K04506; EC 2.3.2.27]
sod2 (121552293): superoxide dismutase, Fe-Mn family [K04564; EC 1.15.1.1]
121539447: bone morphogenetic protein 4 [K04662]
121544776: bone morphogenetic protein 4 [K04662]
121537961: proto-oncogene tyrosine-protein kinase Src isoform X1 [K05704; EC 2.7.10.2]
121545784: proto-oncogene tyrosine-protein kinase Src-like isoform X1 [K05704; EC 2.7.10.2]
121575593: proto-oncogene tyrosine-protein kinase Src-like isoform X1 [K05704; EC 2.7.10.2]
121577962: proto-oncogene tyrosine-protein kinase Src isoform X1 [K05704; EC 2.7.10.2]
121533773: profilin-2 isoform X1 [K05759]
121534965: profilin-2 isoform X1 [K05759]
pfn4 (121544277): profilin-4 isoform X1 [K05759]
121546826: profilin-3 [K05759]
121554320: profilin-2 [K05759]
121561470: profilin-2 [K05759]
121574201: profilin-2-like [K05759]
121576508: profilin-2 [K05759]
pfn2a (121580692): profilin 2a isoform X1 [K05759]
121542715: SHC-transforming protein 1 [K06279]
121543201: SHC-transforming protein 1 [K06279]
121530902: ubiquitin-conjugating enzyme E2 D [K06689; EC 2.3.2.23]
121532478: ubiquitin-conjugating enzyme E2 D [K06689; EC 2.3.2.23]
121533579: ubiquitin-conjugating enzyme E2 D [K06689; EC 2.3.2.23]
ube2d2 (121539835): ubiquitin-conjugating enzyme E2 D2 [K06689; EC 2.3.2.23]
121542082: ubiquitin-conjugating enzyme E2 D [K06689; EC 2.3.2.23]
121543418: ubiquitin-conjugating enzyme E2 D [K06689; EC 2.3.2.23]
121544518: ubiquitin-conjugating enzyme E2 D [K06689; EC 2.3.2.23]
121546416: ubiquitin-conjugating enzyme E2 D [K06689; EC 2.3.2.23]
121553561: ubiquitin-conjugating enzyme E2 D [K06689; EC 2.3.2.23]
121553643: ubiquitin-conjugating enzyme E2 D [K06689; EC 2.3.2.23]
121579594: ubiquitin-conjugating enzyme E2 D [K06689; EC 2.3.2.23]
121583248: ubiquitin-conjugating enzyme E2 D [K06689; EC 2.3.2.23]
121584850: ubiquitin-conjugating enzyme E2 D [K06689; EC 2.3.2.23]
123480955: ubiquitin-conjugating enzyme E2 D [K06689; EC 2.3.2.23]
ptpn11b (121538245): tyrosine-protein phosphatase non-receptor type 11b isoform X1 [K07293; EC 3.1.3.48]
121545977: tyrosine-protein phosphatase non-receptor type 11 [K07293; EC 3.1.3.48]
121573868: tyrosine-protein phosphatase non-receptor type 11 [K07293; EC 3.1.3.48]
121582242: tyrosine-protein phosphatase non-receptor type 11 [K07293; EC 3.1.3.48]
121554638: tyrosine-protein kinase Tec-like [K07364; EC 2.7.10.2]
121570998: tyrosine-protein kinase Tec-like isoform X1 [K07364; EC 2.7.10.2]
kras (121532244): GTPase KRas isoform X1 [K07827]
121551578: GTPase HRas [K07827]
121577009: GTPase KRas isoform X1 [K07827]
123482642: GTPase HRas-like [K07827]
nr2e1 (121548757): nuclear receptor subfamily 2 group E member 1 [K08545]
121552508: nuclear receptor subfamily 2 group E member 1 [K08545]
cyldl (121532802): ubiquitin carboxyl-terminal hydrolase CYLD [K08601; EC 3.4.19.12]
cyld (121534523): ubiquitin carboxyl-terminal hydrolase CYLD [K08601; EC 3.4.19.12]
cyld3 (121554342): ubiquitin carboxyl-terminal hydrolase CYLD [K08601; EC 3.4.19.12]
121578668: ubiquitin carboxyl-terminal hydrolase CYLD isoform X1 [K08601; EC 3.4.19.12]
121549791: TRAF2 and NCK-interacting protein kinase-like isoform X3 [K08840; EC 2.7.11.1]
121569307: TRAF2 and NCK-interacting protein kinase isoform X1 [K08840; EC 2.7.11.1]
121587445: TRAF2 and NCK-interacting protein kinase-like isoform X8 [K08840; EC 2.7.11.1]
121549013: tyrosine-protein kinase SRK2 [K08892; EC 2.7.10.2]
121552165: tyrosine-protein kinase SRK2 isoform X1 [K08892; EC 2.7.10.2]
123486377: tyrosine-protein kinase SRK2-like [K08892; EC 2.7.10.2]
121531893: MADS-box transcription enhancer factor 2A [K09260]
121576626: MADS-box transcription enhancer factor 2A [K09260]
121566658: T-box transcription factor TBX2b isoform X1 [K10176]
121567889: T-box transcription factor TBX2b-like isoform X1 [K10176]
rasa3 (121562820): Ras GTPase-activating protein 3 [K12380]
121540085: dual oxidase 1 [K13411; EC 1.6.3.1, 1.11.1.-]
121568188: dual oxidase 2-like [K13411; EC 1.6.3.1, 1.11.1.-]
121573840: bone morphogenetic protein receptor type-1B isoform X1 [K13578; EC 2.7.11.30]
121582171: bone morphogenetic protein receptor type-1B-like [K13578; EC 2.7.11.30]
121584379: bone morphogenetic protein receptor type-1B [K13578; EC 2.7.11.30]
xpo1a (121533170): LOW QUALITY PROTEIN: exportin-1 [K14290]
xpo1b (121572885): exportin-1 [K14290]
121538598: 14-3-3 protein beta/theta/zeta [K16197]
121539397: 14-3-3 protein beta/theta/zeta [K16197]
121545087: 14-3-3 protein beta/theta/zeta [K16197]
121545354: 14-3-3 protein beta/theta/zeta [K16197]
121552201: 14-3-3 protein beta/theta/zeta [K16197]
121555775: 14-3-3 protein beta/theta/zeta [K16197]
121566827: 14-3-3 protein beta/theta/zeta [K16197]
121575623: 14-3-3 protein beta/theta/zeta [K16197]
121585963: 14-3-3 protein beta/theta/zeta [K16197]
123492065: 14-3-3 protein beta/theta/zeta [K16197]
spry2 (121545215): protein sprouty homolog 2 [K17383]
123484957: protein sprouty homolog 2 [K17383]
121573638: connector enhancer of kinase suppressor of ras 2-like isoform X1 [K17536]
121573712: connector enhancer of kinase suppressor of ras 2 isoform X1 [K17536]
121579949: connector enhancer of kinase suppressor of ras 2-like isoform X1 [K17536]
121580016: connector enhancer of kinase suppressor of ras 2-like isoform X6 [K17536]
121530779: kinase suppressor of Ras 2-like isoform X1 [K18529; EC 2.7.11.1]
ksr2 (121584017): kinase suppressor of Ras 2 isoform X1 [K18529; EC 2.7.11.1]
121549870: ras-responsive element-binding protein 1-like isoform X1 [K20210]
121569221: LOW QUALITY PROTEIN: ras-responsive element-binding protein 1 [K20210]
121539070: prospero homeobox protein 1-like [K20211]
121552417: prospero homeobox protein 1-like isoform X1 [K20211]
121563004: importin-7 [K20223]
121572496: protein capicua homolog [K20225]
121586443: protein capicua homolog isoform X1 [K20225]
dok2 (121584594): docking protein 2 isoform X1 [K20234]
121546701: sterile alpha motif domain-containing protein 10-like isoform X1 [K28209]
121552611: sterile alpha motif domain-containing protein 12-like [K28209]
121571474: sterile alpha motif domain-containing protein 12-like [K28209]
